# Biosynthesis of type II polyketide backbone - Nocardia terpenica
KEGG pathway ntp01056
Organism: Nocardia terpenica (Prokaryotes > Bacteria > Actinomycetota > Nocardia)
The steps and any description are KEGG's general ones. This genome's genes are matched to them by orthology.
Class: Metabolism > Metabolism of terpenoids and polyketides

[Reactions]
- Malonyl-CoA => 3,5,7,9,11,13,15-Heptaoxo-hexadecanoyl-[acp]. 8 Malonyl-CoA + Acyl-carrier protein <=> 3,5,7,9,11,13,15-Heptaoxo-hexadecanoyl-[acp] + 8 CO2 + 8 CoA (R09258, EC 2.3.1.-). Catalysed by minimal PKS ketosynthase (KS/KS alpha): CRH09_08670; minimal PKS chain-length factor (CLF/KS beta): CRH09_08675; minimal PKS acyl carrier protein: CRH09_08680.
- 3,5,7,9,11,13,15-Heptaoxo-hexadecanoyl-[acp] <=> 7,9,12-Octaketide intermediate 1 (R09259). Catalysed by minimal PKS ketosynthase (KS/KS alpha): CRH09_08670; minimal PKS chain-length factor (CLF/KS beta): CRH09_08675; minimal PKS acyl carrier protein: CRH09_08680.
- 7,9,12-Octaketide intermediate 1 => 7,9,12-Octaketide intermediate 2. 7,9,12-Octaketide intermediate 1 + NADPH + H+ <=> 7,9,12-Octaketide intermediate 2 + NADP+ (R09262, EC 1.1.1.-). Catalysed by ketoreductase: CRH09_08635.
- 7,9,12-Octaketide intermediate 2 => 7,9,12-Octaketide intermediate 3. 7,9,12-Octaketide intermediate 2 <=> 7,9,12-Octaketide intermediate 3 + 2 H2O (R09265, EC 4.2.1.-). Catalysed by aromatase: CRH09_08655, CRH09_08685.
- Malonamoyl-[acyl-carrier protein] + Malonyl-CoA => 18-Carbamoyl-3,5,7,9,11,13,15,17-octaoxooctadecanoyl-[acp]. Malonamoyl-[acyl-carrier protein] + 8 Malonyl-CoA <=> 18-Carbamoyl-3,5,7,9,11,13,15,17-octaoxooctadecanoyl-[acp] + 8 CO2 + 8 CoA (R11516, EC 2.3.1.260). Catalysed by minimal PKS ketosynthase (KS/KS alpha): CRH09_08670; minimal PKS chain-length factor (CLF/KS beta): CRH09_08675; minimal PKS acyl carrier protein: CRH09_08680.
- 18-Carbamoyl-3,5,7,9,11,13,15,17-octaoxooctadecanoyl-[acp] => C-9 Reduced nonaketamide. 18-Carbamoyl-3,5,7,9,11,13,15,17-octaoxooctadecanoyl-[acp] + NADPH + H+ <=> C-9 Reduced nonaketamide + NADP+ (R06642, EC 1.1.1.-). Catalysed by ketoreductase: CRH09_08635.
- Malonyl-CoA => 3,5,7,9,11,13,15,17,19-Nonaoxo-eicosanoyl-[acp]. 10 Malonyl-CoA + Acyl-carrier protein <=> 3,5,7,9,11,13,15,17,19-Nonaoxo-eicosanoyl-[acp] + 10 CO2 + 10 CoA (R06643, EC 2.3.1.235, 2.3.1.-). Catalysed by minimal PKS ketosynthase (KS/KS alpha): CRH09_08670; minimal PKS chain-length factor (CLF/KS beta): CRH09_08675; minimal PKS acyl carrier protein: CRH09_08680.
- 7,9,12-Decaketide intermediate 1 => 7,9,12-Decaketide intermediate 2. 7,9,12-Decaketide intermediate 1 + NADPH + H+ <=> 7,9,12-Decaketide intermediate 2 + NADP+ (R09263, EC 1.1.1.-). Catalysed by ketoreductase: CRH09_08635.
- Acetyl-CoA + Malonyl-CoA => 3,5,7,9,11,13,15-Heptaoxo-hexadecanoyl-[acp]. Acetyl-CoA + 7 Malonyl-CoA + Acyl-carrier protein <=> 3,5,7,9,11,13,15-Heptaoxo-hexadecanoyl-[acp] + 7 CO2 + 7 CoA (R06635, EC 2.3.1.-). Catalysed by minimal PKS ketosynthase (KS/KS alpha): CRH09_08670; minimal PKS chain-length factor (CLF/KS beta): CRH09_08675; minimal PKS acyl carrier protein: CRH09_08680.
- Butanoyl-CoA + Malonyl-CoA => 3,5,7,9,11,13,15-Heptaoxo-octadecanoyl-[acp]. Butanoyl-CoA + 7 Malonyl-CoA + Acyl-carrier protein <=> 3,5,7,9,11,13,15-Heptaoxo-octadecanoyl-[acp] + 7 CO2 + 7 CoA (R06637, EC 2.3.1.-). Catalysed by minimal PKS ketosynthase (KS/KS alpha): CRH09_08670; minimal PKS chain-length factor (CLF/KS beta): CRH09_08675; minimal PKS acyl carrier protein: CRH09_08680.
- Malonyl-CoA + Propanoyl-CoA => 3,5,7,9,11,13,15,17,19-Nonaoxo-henicosanoyl-[acp]. Propanoyl-CoA + 9 Malonyl-CoA + Acyl-carrier protein <=> 3,5,7,9,11,13,15,17,19-Nonaoxo-henicosanoyl-[acp] + 9 CO2 + 9 CoA (R06644, EC 2.3.1.-). Catalysed by minimal PKS ketosynthase (KS/KS alpha): CRH09_08670; minimal PKS chain-length factor (CLF/KS beta): CRH09_08675; minimal PKS acyl carrier protein: CRH09_08680.
- Links 7,9,12-Decaketide intermediate 4 and 7,9,12-Decaketide intermediate 5. 7,9,12-Decaketide intermediate 4 + NADPH + H+ <=> 7,9,12-Decaketide intermediate 5 + NADP+ (R09264, EC 1.1.1.-). Catalysed by ketoreductase: CRH09_08635.
- Butanoyl-CoA + Malonyl-CoA => 3,5,7,9,11,13,15,17,19-Nonaoxo-docosanoyl-[acp]. Butanoyl-CoA + 9 Malonyl-CoA + Acyl-carrier protein <=> 3,5,7,9,11,13,15,17,19-Nonaoxo-docosanoyl-[acp] + 9 CO2 + 9 CoA (R06645, EC 2.3.1.-). Catalysed by minimal PKS ketosynthase (KS/KS alpha): CRH09_08670; minimal PKS chain-length factor (CLF/KS beta): CRH09_08675; minimal PKS acyl carrier protein: CRH09_08680.

[Compounds on the reference map, across all species]
Acetyl-CoA; Malonyl-CoA; Propanoyl-CoA; Butanoyl-CoA; 3,5,7,9,11,13,15-Heptaoxo-hexadecanoyl-[acp]; 3,5,7,9,11,13,15-Heptaoxo-octadecanoyl-[acp]; 3,5,7,9,11,13,15,17,19-Nonaoxo-eicosanoyl-[acp]; 3,5,7,9,11,13,15,17,19-Nonaoxo-henicosanoyl-[acp]; 3,5,7,9,11,13,15,17,19-Nonaoxo-docosanoyl-[acp]; 18-Carbamoyl-3,5,7,9,11,13,15,17-octaoxooctadecanoyl-[acp]; C-9 Reduced nonaketamide; Nonaketamide monocyclic intermediate; 7,9,12-Octaketide intermediate 1; 7,9,12-Octaketide intermediate 2; 7,9,12-Octaketide intermediate 3; 7,9,12-Decaketide intermediate 1; 7,9,12-Decaketide intermediate 2; 7,9,12-Decaketide intermediate 3; 7,9,12-Decaketide intermediate 4; 7,9,12-Decaketide intermediate 5; 7,9,12-Decaketide intermediate 6; 7,12-Decaketide intermediate 1; 9,14-Decaketide intermediate 1; Malonamoyl-[acyl-carrier protein]

[Modules complete in this genome]
- Type II polyketide backbone biosynthesis, acyl-CoA + malonyl-CoA => polyketide (M00778)

[Related pathways]
- Tetracycline biosynthesis; Valine, leucine and isoleucine degradation; Pyruvate metabolism; Butanoate metabolism; Biosynthesis of type II polyketide products
